A KEGG organism pathway
Organism: Edwardsiella hoshinae (Prokaryotes > Bacteria > Enterobacteria > Edwardsiella)
The steps and any description are KEGG's general ones. This genome's genes are matched to them by orthology.
Only part of this genome's gene assignments is listed here.

Reactions:
* L-Arginine <=> D-Arginine (R00567, EC 5.1.1.10). Catalysed by amino-acid racemase: A9798_09060.
* L-Alanine <=> D-Alanine (R00401, EC 5.1.1.1). Catalysed by alanine racemase: A9798_15610.
* D-Alanine => D-Alanyl-D-alanine. ATP + 2 D-Alanine <=> ADP + Orthophosphate + D-Alanyl-D-alanine (R01150, EC 6.3.2.4). Catalysed by D-alanine-D-alanine ligase: A9798_00600, ddl (A9798_13325).
* L-Aspartate <=> D-Aspartate (R00491, EC 5.1.1.13). Catalysed by aspartate racemase: A9798_12165.
* L-Glutamine <=> D-Glutamine (R00579, EC 5.1.1.10). Catalysed by amino-acid racemase: A9798_09060.
* D-Glutamine => D-Glutamate. D-Glutamine + H2O <=> D-Glutamate + Ammonia (R01579, EC 3.5.1.2). Catalysed by glutaminase: A9798_02875, A9798_12630, A9798_15285.
* D-Glutamate => UDP-N-acetylmuramoyl-L-alanyl-D-glutamate. ATP + UDP-N-acetylmuramoyl-L-alanine + D-Glutamate <=> ADP + Orthophosphate + UDP-N-acetylmuramoyl-L-alanyl-D-glutamate (R02783, EC 6.3.2.9). Catalysed by UDP-N-acetylmuramoylalanine--D-glutamate ligase: murD (A9798_13345).
* L-Glutamate <=> D-Glutamate (R00260, EC 5.1.1.3). Catalysed by glutamate racemase: A9798_16565.
* L-Serine <=> D-Serine (R00589, EC 5.1.1.10). Catalysed by amino-acid racemase: A9798_09060.
* D-Serine <=> Pyruvate. D-Serine <=> Pyruvate + Ammonia (R00221, EC 4.3.1.18). Catalysed by D-serine dehydratase: A9798_07240.
* L-Ornithine <=> D-Ornithine (R00672, EC 5.1.1.10). Catalysed by amino-acid racemase: A9798_09060.
* L-Cysteine <=> D-Cysteine (R00903, EC 5.1.1.10). Catalysed by amino-acid racemase: A9798_09060.
* LL-2,6-Diaminoheptanedioate <=> meso-2,6-Diaminoheptanedioate (R02735, EC 5.1.1.7). Catalysed by diaminopimelate epimerase: A9798_16210.
* meso-2,6-Diaminoheptanedioate => L-Lysine. meso-2,6-Diaminoheptanedioate <=> L-Lysine + CO2 (R00451, EC 4.1.1.20). Catalysed by diaminopimelate decarboxylase: A9798_02650.
* L-Lysine <=> D-Lysine (R00460, EC 5.1.1.10). Catalysed by amino-acid racemase: A9798_09060.

This pathway is D-Amino acid metabolism - Edwardsiella hoshinae.
KEGG pathway eho00470
Class: Metabolism > Metabolism of other amino acids
